# RNA processing > RNA 5'-end capping

Organism: Carpinus fangiana
Source: MapMan bin assignment (PLAZA 5.0)

RNA processing > RNA 5'-end capping > mRNA capping enzyme (3):
Cfa017258, Cfa023801, Cfa024472

RNA processing > RNA 5'-end capping > mRNA cap methyltransferase (3):
Cfa020470 Cfa025063 Cfa011211

RNA processing > RNA 5'-end capping > CBP80-CBP20 mRNA Cap-Binding complex (CBC) (2):
Cfa009829, Cfa024653

Identifier: 16.1
Parent bin: RNA processing
Child terms with annotated genes: RNA processing > RNA 5'-end capping > mRNA capping enzyme (3); RNA processing > RNA 5'-end capping > mRNA cap methyltransferase (3); RNA processing > RNA 5'-end capping > CBP80-CBP20 mRNA Cap-Binding complex (CBC) (2)
